# Peptidoglycan biosynthesis - Chlorobium phaeobacteroides BS1
KEGG pathway cpb00550
Organism: Chlorobium phaeobacteroides BS1 (Prokaryotes > Bacteria > Chlorobiota > Chlorobium)
Derived from the reference map by orthology, which does not show that the pathway is active here.
Class: Metabolism > Glycan biosynthesis and metabolism

Peptidoglycan is a macromolecule made of long aminosugar strands cross-linked by short peptides. It forms the cell wall in bacteria surrounding the cytoplasmic membrane. The glycan strands are typically comprised of repeating N-acetylglucosamine (GlcNAc) and N-acetylmuramic acid (MurNAc) disaccharides. Each MurNAc is linked to a peptide of three to five amino acid residues. Disaccharide subunits are first assembled on the cytoplasmic side of the bacterial membrane on a polyisoprenoid anchor (lipid I and II). Polymerization of disaccharide subunits by transglycosylases and cross-linking of glycan strands by transpeptidases occur on the other side of the membrane. Bacterial cell wall biosynthesis inhibitors form a major class of antibiotics.

Reactions:
UDP-N-acetyl-alpha-D-glucosamine => UDP-N-acetyl-3-(1-carboxyvinyl)-D-glucosamine. Phosphoenolpyruvate + UDP-N-acetyl-alpha-D-glucosamine <=> UDP-N-acetyl-3-(1-carboxyvinyl)-D-glucosamine + Orthophosphate (R00660, EC 2.5.1.7). Catalysed by UDP-N-acetylglucosamine 1-carboxyvinyltransferase: Cphamn1_1815.
UDP-N-acetyl-3-(1-carboxyvinyl)-D-glucosamine => UDP-N-acetylmuramate. UDP-N-acetylmuramate + NAD+ <=> UDP-N-acetyl-3-(1-carboxyvinyl)-D-glucosamine + NADH + H+ (R03191, EC 1.3.1.98). Catalysed by UDP-N-acetylmuramate dehydrogenase: Cphamn1_2422, Cphamn1_2520.
UDP-N-acetylmuramate => UDP-N-acetylmuramoyl-L-alanine. ATP + UDP-N-acetylmuramate + L-Alanine <=> ADP + Orthophosphate + UDP-N-acetylmuramoyl-L-alanine (R03193, EC 6.3.2.8). Catalysed by UDP-N-acetylmuramate--alanine ligase: Cphamn1_2521.
UDP-N-acetylmuramoyl-L-alanine => UDP-N-acetylmuramoyl-L-alanyl-D-glutamate. ATP + UDP-N-acetylmuramoyl-L-alanine + D-Glutamate <=> ADP + Orthophosphate + UDP-N-acetylmuramoyl-L-alanyl-D-glutamate (R02783, EC 6.3.2.9). Catalysed by UDP-N-acetylmuramoylalanine--D-glutamate ligase: Cphamn1_2524.
UDP-N-acetylmuramoyl-L-alanyl-gamma-D-glutamyl-L-lysine + D-Alanyl-D-alanine => UDPMurNAc(oyl-L-Ala-D-gamma-Glu-L-Lys-D-Ala-D-Ala). ATP + UDP-N-acetylmuramoyl-L-alanyl-gamma-D-glutamyl-L-lysine + D-Alanyl-D-alanine <=> ADP + Orthophosphate + UDPMurNAc(oyl-L-Ala-D-gamma-Glu-L-Lys-D-Ala-D-Ala) (R04573, EC 6.3.2.10). Catalysed by UDP-N-acetylmuramoyl-tripeptide--D-alanyl-D-alanine ligase: Cphamn1_2526.
UDPMurNAc(oyl-L-Ala-D-gamma-Glu-L-Lys-D-Ala-D-Ala) + di-trans,poly-cis-Undecaprenyl phosphate => MurAc(oyl-L-Ala-D-gamma-Glu-L-Lys-D-Ala-D-Ala)-diphospho-undecaprenol. UDPMurNAc(oyl-L-Ala-D-gamma-Glu-L-Lys-D-Ala-D-Ala) + di-trans,poly-cis-Undecaprenyl phosphate <=> UMP + MurAc(oyl-L-Ala-D-gamma-Glu-L-Lys-D-Ala-D-Ala)-diphospho-undecaprenol (R05629, EC 2.7.8.13). Catalysed by phospho-N-acetylmuramoyl-pentapeptide-transferase: Cphamn1_2525.
MurAc(oyl-L-Ala-D-gamma-Glu-L-Lys-D-Ala-D-Ala)-diphospho-undecaprenol => Undecaprenyl-diphospho-N-acetylmuramoyl-(N-acetylglucosamine)-L-alanyl-gamma-D-glutamyl-L-lysyl-D-alanyl-D-alanine. MurAc(oyl-L-Ala-D-gamma-Glu-L-Lys-D-Ala-D-Ala)-diphospho-undecaprenol + UDP-N-acetyl-alpha-D-glucosamine <=> Undecaprenyl-diphospho-N-acetylmuramoyl-(N-acetylglucosamine)-L-alanyl-gamma-D-glutamyl-L-lysyl-D-alanyl-D-alanine + UDP (R05662, EC 2.4.1.227). Catalysed by UDP-N-acetylglucosamine--N-acetylmuramyl-(pentapeptide) pyrophosphoryl-undecaprenol N-acetylglucosamine transferase: Cphamn1_2522.
UDP-N-acetylmuramoyl-L-alanyl-D-glutamate => UDP-N-acetylmuramoyl-L-alanyl-gamma-D-glutamyl-meso-2,6-diaminopimelate. ATP + UDP-N-acetylmuramoyl-L-alanyl-D-glutamate + meso-2,6-Diaminoheptanedioate <=> ADP + Orthophosphate + UDP-N-acetylmuramoyl-L-alanyl-gamma-D-glutamyl-meso-2,6-diaminopimelate (R02788, EC 6.3.2.13). Catalysed by UDP-N-acetylmuramoyl-L-alanyl-D-glutamate--2,6-diaminopimelate ligase: Cphamn1_2527.
UDP-N-acetylmuramoyl-L-alanyl-gamma-D-glutamyl-meso-2,6-diaminopimelate + D-Alanyl-D-alanine => UDP-N-acetylmuramoyl-L-alanyl-D-glutamyl-6-carboxy-L-lysyl-D-alanyl-D-alanine. ATP + UDP-N-acetylmuramoyl-L-alanyl-gamma-D-glutamyl-meso-2,6-diaminopimelate + D-Alanyl-D-alanine <=> ADP + Orthophosphate + UDP-N-acetylmuramoyl-L-alanyl-D-glutamyl-6-carboxy-L-lysyl-D-alanyl-D-alanine (R04617, EC 6.3.2.10). Catalysed by UDP-N-acetylmuramoyl-tripeptide--D-alanyl-D-alanine ligase: Cphamn1_2526.
UDP-N-acetylmuramoyl-L-alanyl-D-glutamyl-6-carboxy-L-lysyl-D-alanyl-D-alanine + di-trans,poly-cis-Undecaprenyl phosphate => Undecaprenyl-diphospho-N-acetylmuramoyl-L-alanyl-D-glutamyl-meso-2,6-diaminopimeloyl-D-alanyl-D-alanine. UDP-N-acetylmuramoyl-L-alanyl-D-glutamyl-6-carboxy-L-lysyl-D-alanyl-D-alanine + di-trans,poly-cis-Undecaprenyl phosphate <=> UMP + Undecaprenyl-diphospho-N-acetylmuramoyl-L-alanyl-D-glutamyl-meso-2,6-diaminopimeloyl-D-alanyl-D-alanine (R05630, EC 2.7.8.13). Catalysed by phospho-N-acetylmuramoyl-pentapeptide-transferase: Cphamn1_2525.
Undecaprenyl-diphospho-N-acetylmuramoyl-L-alanyl-D-glutamyl-meso-2,6-diaminopimeloyl-D-alanyl-D-alanine => Undecaprenyl-diphospho-N-acetylmuramoyl-(N-acetylglucosamine)-L-alanyl-D-glutamyl-meso-2,6-diaminopimeloyl-D-alanyl-D-alanine. Undecaprenyl-diphospho-N-acetylmuramoyl-L-alanyl-D-glutamyl-meso-2,6-diaminopimeloyl-D-alanyl-D-alanine + UDP-N-acetyl-alpha-D-glucosamine <=> Undecaprenyl-diphospho-N-acetylmuramoyl-(N-acetylglucosamine)-L-alanyl-D-glutamyl-meso-2,6-diaminopimeloyl-D-alanyl-D-alanine + UDP (R05032, EC 2.4.1.227). Catalysed by UDP-N-acetylglucosamine--N-acetylmuramyl-(pentapeptide) pyrophosphoryl-undecaprenol N-acetylglucosamine transferase: Cphamn1_2522.
UDP-N-acetyl-3-(1-carboxyvinyl)-D-glucosamine => UDP-N-acetylmuramate. UDP-N-acetylmuramate + NADP+ <=> UDP-N-acetyl-3-(1-carboxyvinyl)-D-glucosamine + NADPH + H+ (R03192, EC 1.3.1.98). Catalysed by UDP-N-acetylmuramate dehydrogenase: Cphamn1_2422, Cphamn1_2520.
D-Alanine <=> D-Alanyl-D-alanine. ATP + 2 D-Alanine <=> ADP + Orthophosphate + D-Alanyl-D-alanine (R01150, EC 6.3.2.4). Catalysed by D-alanine-D-alanine ligase: Cphamn1_1004.
trans,trans-Farnesyl diphosphate => di-trans,poly-cis-Undecaprenyl diphosphate. trans,trans-Farnesyl diphosphate + 8 Isopentenyl diphosphate <=> di-trans,poly-cis-Undecaprenyl diphosphate + 8 Diphosphate (R06447, EC 2.5.1.31). Catalysed by undecaprenyl diphosphate synthase: Cphamn1_0435.
di-trans,poly-cis-Undecaprenyl diphosphate => di-trans,poly-cis-Undecaprenyl phosphate. di-trans,poly-cis-Undecaprenyl diphosphate + H2O <=> di-trans,poly-cis-Undecaprenyl phosphate + Orthophosphate (R05627, EC 3.6.1.27). Catalysed by undecaprenyl-diphosphatase: Cphamn1_1869.

Other genes on the map:
Cphamn1_0343: penicillin-binding protein, 1A family [K05366; EC 2.4.99.28, 3.4.16.4]
Cphamn1_2523: cell cycle protein [K03588; EC 2.4.99.28]
Cphamn1_1998: rod shape-determining protein RodA [K05837; EC 2.4.99.28]
Cphamn1_1805: penicillin-binding protein 2 [K05515; EC 3.4.16.4]
Cphamn1_2528: Peptidoglycan glycosyltransferase [K03587; EC 3.4.16.4]
Cphamn1_2237: Serine-type D-Ala-D-Ala carboxypeptidase [K07258; EC 3.4.16.4]
